Organism: Isoalcanivorax pacificus W11-5. Proteins placed by automatic annotation (unreviewed entries).

Sub-pathway: ppGpp from GDP
Step 1 of 1: guanosine-3',5'-bis(diphosphate) 3'-diphosphatase (EC 3.1.7.2). Genes: S7S_00275 (A0A0B4XEP7)
  guanosine 3',5'-bis(diphosphate) + H2O = GDP + diphosphate + H(+) [RHEA:14253]

Pathway: ppGpp biosynthesis (purine metabolism) in Isoalcanivorax pacificus W11-5.
